Nitrogen metabolism - Defluviicoccus sp. SSA4
KEGG pathway dex00910
Organism: Defluviicoccus sp. SSA4 (Prokaryotes > Bacteria > Alphaproteobacteria > Defluviicoccus)
The steps and any description are KEGG's general ones. This genome's genes are matched to them by orthology.
Class: Metabolism > Energy metabolism

Reactions
  Nitrogen => Ammonia. 16 ATP + Nitrogen + 8 Reduced ferredoxin + 8 H+ + 16 H2O <=> 16 Orthophosphate + 16 ADP + 8 Oxidized ferredoxin + 2 Ammonia + Hydrogen (R05185, EC 1.18.6.1). Catalysed by nitrogenase molybdenum-iron protein alpha chain: nifD (HWD60_15155); nitrogenase iron protein NifH: nifH (HWD60_15150); nitrogenase molybdenum-iron protein beta chain: nifK (HWD60_15160).
  Nitric oxide => Nitrous oxide. 2 Nitric oxide + 2 Ferrocytochrome c + 2 H+ <=> Nitrous oxide + 2 Ferricytochrome c + H2O (R00294, EC 1.7.2.5). Catalysed by nitric oxide reductase subunit B: HWD60_00685, HWD60_20295.
  Ammonia => L-Glutamine. ATP + L-Glutamate + Ammonia <=> ADP + Orthophosphate + L-Glutamine (R00253, EC 6.3.1.2). Catalysed by glutamine synthetase: HWD60_07805, glnA (HWD60_17130).
  L-Glutamine => L-Glutamate. 2 L-Glutamate + 2 Oxidized ferredoxin <=> L-Glutamine + 2-Oxoglutarate + 2 Reduced ferredoxin + 2 H+ (R00021, EC 1.4.7.1). Catalysed by glutamate synthase (ferredoxin): gltB (HWD60_10815).
  L-Glutamate <=> Ammonia. L-Glutamate + NAD+ + H2O <=> 2-Oxoglutarate + Ammonia + NADH + H+ (R00243, EC 1.4.1.2). Catalysed by glutamate dehydrogenase: HWD60_17695.
  L-Glutamate <=> Ammonia. L-Glutamate + NADP+ + H2O <=> 2-Oxoglutarate + Ammonia + NADPH + H+ (R00248, EC 1.4.1.13). Catalysed by glutamate synthase (NADPH) small chain: HWD60_10810.
  L-Glutamine => L-Glutamate. 2 L-Glutamate + NADP+ <=> L-Glutamine + 2-Oxoglutarate + NADPH + H+ (R00114, EC 1.4.1.13). Catalysed by glutamate synthase (NADPH) small chain: HWD60_10810.
  CO2 => HCO3-. HCO3- + H+ <=> CO2 + H2O (R10092, EC 4.2.1.1). Catalysed by carbonic anhydrase: HWD60_13835, HWD60_15700.
  Hydroxylamine => Ammonia. Ammonia + NAD+ + H2O <=> Hydroxylamine + NADH + H+ (R00143, EC 1.7.99.1). Catalysed by hydroxylamine reductase: hcp (HWD60_20080).
  2-Nitropropane => Nitrite. Ethylnitronate + Oxygen + Reduced FMN <=> Acetaldehyde + Nitrite + FMN + H2O (R00025, EC 1.13.12.16). Catalysed by nitronate monooxygenase: HWD60_20315.

Modules complete in this genome
  Nitrogen fixation, nitrogen => ammonia (M00175)
